Organism: Leptospira semungkisensis. Proteins placed by automatic annotation (unreviewed entries).

Sub-pathway: 7,8-dihydroneopterin triphosphate from GTP
Step 1 of 1: GTP cyclohydrolase I (EC 3.5.4.16). Genes: folE (EHO59_02820, A0A4R9G6K0)
  GTP + H2O = 7,8-dihydroneopterin 3'-triphosphate + formate + H(+) [RHEA:17473]

Pathway: 7,8-dihydroneopterin triphosphate biosynthesis (cofactor biosynthesis) in Leptospira semungkisensis.
